L-serine biosynthesis in Collinsella acetigenes

Class: Amino-acid biosynthesis. Proteins placed by automatic annotation (unreviewed entries).

Sub-pathway: L-serine from 3-phospho-D-glycerate
Step 1 of 3: phosphoglycerate dehydrogenase (EC 1.1.1.95); 2-oxoglutarate reductase (EC 1.1.1.399). Genes: HF320_02815 (A0A7X9UB75)
  (2R)-3-phosphoglycerate + NAD(+) = 3-phosphooxypyruvate + NADH + H(+) [RHEA:12641]
  (R)-2-hydroxyglutarate + NAD(+) = 2-oxoglutarate + NADH + H(+) [RHEA:49612]
Step 2 of 3: phosphoserine transaminase (EC 2.6.1.52). Genes: serC (HF320_02820, A0A7X9UB55)
  O-phospho-L-serine + 2-oxoglutarate = 3-phosphooxypyruvate + L-glutamate [RHEA:14329]
  4-(phosphooxy)-L-threonine + 2-oxoglutarate = (R)-3-hydroxy-2-oxo-4-phosphooxybutanoate + L-glutamate [RHEA:16573]
Step 3 of 3: phosphoserine phosphatase (EC 3.1.3.3). Genes: serB (HF320_08145, A0A7X9UD54)
  O-phospho-L-serine + H2O = L-serine + phosphate [RHEA:21208]
  O-phospho-D-serine + H2O = D-serine + phosphate [RHEA:24873]
